A KEGG organism pathway
Organism: Bremerella volcania (Prokaryotes > Bacteria > Planctomycetota > Bremerella)
Derived from the reference map by orthology, which does not show that the pathway is active here.

Reactions:
- L-Tyrosine => L-Tyrosyl-tRNA(Tyr). ATP + L-Tyrosine + tRNA(Tyr) <=> AMP + Diphosphate + L-Tyrosyl-tRNA(Tyr) (R02918, EC 6.1.1.1). Catalysed by tyrosyl-tRNA synthetase: tyrS (Pan97_42280).
- L-Alanine => L-Alanyl-tRNA. ATP + L-Alanine + tRNA(Ala) <=> AMP + Diphosphate + L-Alanyl-tRNA (R03038, EC 6.1.1.7). Catalysed by alanyl-tRNA synthetase: alaS (Pan97_13170).
- L-Arginine => L-Arginyl-tRNA(Arg). ATP + L-Arginine + tRNA(Arg) <=> AMP + Diphosphate + L-Arginyl-tRNA(Arg) (R03646, EC 6.1.1.19). Catalysed by arginyl-tRNA synthetase: argS (Pan97_02980).
- L-Asparagine => L-Asparaginyl-tRNA(Asn). ATP + L-Asparagine + tRNA(Asn) <=> AMP + Diphosphate + L-Asparaginyl-tRNA(Asn) (R03648, EC 6.1.1.22). Catalysed by asparaginyl-tRNA synthetase: asnS (Pan97_43340).
- L-Asparaginyl-tRNA(Asn) => L-Aspartyl-tRNA(Asn). L-Asparaginyl-tRNA(Asn) + L-Glutamate + Orthophosphate + ADP <=> L-Aspartyl-tRNA(Asn) + L-Glutamine + ATP + H2O (R04212, EC 6.3.5.6). Catalysed by aspartyl-tRNA(Asn)/glutamyl-tRNA(Gln) amidotransferase subunit A: gatA_1 (Pan97_10400), aam (Pan97_26900); aspartyl-tRNA(Asn)/glutamyl-tRNA(Gln) amidotransferase subunit B: gatB (Pan97_10430); aspartyl-tRNA(Asn)/glutamyl-tRNA(Gln) amidotransferase subunit C: gatC (Pan97_10390).
- L-Cysteine => L-Cysteinyl-tRNA(Cys). ATP + L-Cysteine + tRNA(Cys) <=> AMP + Diphosphate + L-Cysteinyl-tRNA(Cys) (R03650, EC 6.1.1.16). Catalysed by cysteinyl-tRNA synthetase: cysS (Pan97_17840).
- Glutaminyl-tRNA => L-Glutamyl-tRNA(Gln). Glutaminyl-tRNA + L-Glutamate + Orthophosphate + ADP <=> L-Glutamyl-tRNA(Gln) + L-Glutamine + ATP + H2O (R03905, EC 6.3.5.7). Catalysed by aspartyl-tRNA(Asn)/glutamyl-tRNA(Gln) amidotransferase subunit A: gatA_1, aam; aspartyl-tRNA(Asn)/glutamyl-tRNA(Gln) amidotransferase subunit B: gatB; aspartyl-tRNA(Asn)/glutamyl-tRNA(Gln) amidotransferase subunit C: gatC.
- Glycine => Glycyl-tRNA(Gly). ATP + Glycine + tRNA(Gly) <=> AMP + Diphosphate + Glycyl-tRNA(Gly) (R03654, EC 6.1.1.14). Catalysed by glycyl-tRNA synthetase: glyQS (Pan97_13030).
- L-Histidine => L-Histidyl-tRNA(His). ATP + L-Histidine + tRNA(His) <=> AMP + Diphosphate + L-Histidyl-tRNA(His) (R03655, EC 6.1.1.21). Catalysed by histidyl-tRNA synthetase: hisS (Pan97_01120).
- L-Isoleucine => L-Isoleucyl-tRNA(Ile). ATP + L-Isoleucine + tRNA(Ile) <=> AMP + Diphosphate + L-Isoleucyl-tRNA(Ile) (R03656, EC 6.1.1.5). Catalysed by isoleucyl-tRNA synthetase: ileS (Pan97_35800).
- L-Leucine => L-Leucyl-tRNA. ATP + L-Leucine + tRNA(Leu) <=> AMP + Diphosphate + L-Leucyl-tRNA (R03657, EC 6.1.1.4). Catalysed by leucyl-tRNA synthetase: leuS (Pan97_30350).
- L-Lysine => L-Lysyl-tRNA. ATP + L-Lysine + tRNA(Lys) <=> AMP + Diphosphate + L-Lysyl-tRNA (R03658, EC 6.1.1.6). Catalysed by lysyl-tRNA synthetase, class II: lysS (Pan97_02680).
- L-Methionine => L-Methionyl-tRNA. ATP + L-Methionine + tRNA(Met) <=> AMP + Diphosphate + L-Methionyl-tRNA (R03659, EC 6.1.1.10). Catalysed by methionyl-tRNA synthetase: metG (Pan97_50020).
- L-Methionyl-tRNA + 10-Formyltetrahydrofolate <=> Tetrahydrofolate + N-Formylmethionyl-tRNA (R03940, EC 2.1.2.9). Catalysed by methionyl-tRNA formyltransferase: fmt (Pan97_51980).
- L-Phenylalanine => L-Phenylalanyl-tRNA(Phe). ATP + L-Phenylalanine + tRNA(Phe) <=> AMP + Diphosphate + L-Phenylalanyl-tRNA(Phe) (R03660, EC 6.1.1.20). Catalysed by phenylalanyl-tRNA synthetase alpha chain: pheS (Pan97_44970); phenylalanyl-tRNA synthetase beta chain: pheT (Pan97_44980).
- L-Proline => L-Prolyl-tRNA(Pro). ATP + L-Proline + tRNA(Pro) <=> AMP + Diphosphate + L-Prolyl-tRNA(Pro) (R03661, EC 6.1.1.15). Catalysed by prolyl-tRNA synthetase: proS (Pan97_18130).
- L-Serine => L-Seryl-tRNA(Ser). ATP + L-Serine + tRNA(Ser) <=> AMP + Diphosphate + L-Seryl-tRNA(Ser) (R03662, EC 6.1.1.11). Catalysed by seryl-tRNA synthetase: serS (Pan97_40440).
- L-Threonine => L-Threonyl-tRNA(Thr). ATP + L-Threonine + tRNA(Thr) <=> AMP + Diphosphate + L-Threonyl-tRNA(Thr) (R03663, EC 6.1.1.3). Catalysed by threonyl-tRNA synthetase: thrS (Pan97_44890).
- L-Tryptophan => L-Tryptophanyl-tRNA(Trp). ATP + L-Tryptophan + tRNA(Trp) <=> AMP + Diphosphate + L-Tryptophanyl-tRNA(Trp) (R03664, EC 6.1.1.2). Catalysed by tryptophanyl-tRNA synthetase: trpS (Pan97_34260).
- L-Valine => L-Valyl-tRNA(Val). ATP + L-Valine + tRNA(Val) <=> AMP + Diphosphate + L-Valyl-tRNA(Val) (R03665, EC 6.1.1.9). Catalysed by valyl-tRNA synthetase: valS (Pan97_30560).
- L-Aspartate => L-Aspartyl-tRNA(Asp). tRNA(Asp) + L-Aspartate + ATP <=> L-Aspartyl-tRNA(Asp) + Diphosphate + AMP (R05577, EC 6.1.1.12). Catalysed by aspartyl-tRNA synthetase: aspS (Pan97_36440).
- L-Glutamate => L-Glutamyl-tRNA(Glu). tRNA(Glu) + L-Glutamate + ATP <=> L-Glutamyl-tRNA(Glu) + Diphosphate + AMP (R05578, EC 6.1.1.17). Catalysed by glutamyl-tRNA synthetase: gltX (Pan97_13070).
- L-Serine => L-Seryl-tRNA(Sec). ATP + L-Serine + tRNA(Sec) <=> AMP + Diphosphate + L-Seryl-tRNA(Sec) (R08218, EC 6.1.1.11). Catalysed by seryl-tRNA synthetase: serS.
- L-Seryl-tRNA(Sec) => L-Selenocysteinyl-tRNA(Sec). L-Seryl-tRNA(Sec) + Selenophosphoric acid <=> L-Selenocysteinyl-tRNA(Sec) + Orthophosphate (R08219, EC 2.9.1.1). Catalysed by L-seryl-tRNA(Ser) seleniumtransferase: selA (Pan97_20160).

Other genes on the map:
- Pan97_36710: tRNA-Ala [K14218]
- Pan97_21230: tRNA-Arg [K14219]
- Pan97_26150: tRNA-Arg [K14219]
- Pan97_16830: tRNA-Arg [K14219]
- Pan97_50980: tRNA-Arg [K14219]
- Pan97_40010: tRNA-Asn [K14220]
- Pan97_12470: tRNA-Asp [K14221]
- Pan97_21770: tRNA-Cys [K14222]
- Pan97_18930: tRNA-Gln [K14223]
- Pan97_46470: tRNA-Glu [K14224]
- Pan97_37140: tRNA-Gly [K14225]
- Pan97_48370: tRNA-Gly [K14225]
- Pan97_52790: tRNA-Gly [K14225]
- Pan97_22620: tRNA-Ile [K14227]
- Pan97_14560: tRNA-Leu [K14228]
- Pan97_42910: tRNA-Ser [K14228]
- Pan97_40140: tRNA-Leu [K14228]
- Pan97_05280: tRNA-Lys [K14229]
- Pan97_30220: tRNA-Met [K14230]
- Pan97_25050: tRNA-Met [K14230]
- Pan97_29450: tRNA-Met [K14230]
- Pan97_22440: tRNA-Phe [K14231]
- Pan97_07630: tRNA-Pro [K14232]
- Pan97_43200: tRNA-Pro [K14232]
- Pan97_19020: tRNA-Thr [K14234]
- Pan97_48360: tRNA-Thr [K14234]
- Pan97_48390: tRNA-Thr [K14234]
- Pan97_44880: tRNA-Val [K14237]
- Pan97_34920: tRNA-Val [K14237]

Name of this pathway: Aminoacyl-tRNA biosynthesis - Bremerella volcania
KEGG pathway bvo00970
Class: Genetic Information Processing > Translation
